A KEGG organism pathway
Organism: Delphinus delphis (saddleback dolphin) (Eukaryotes > Animals > Mammals > Artiodactyla)
Genes are placed on KEGG's reference pathway by orthology. The organism may not use every step.

[Interactions and regulation (reference wiring, genes placed by orthology)]
- KRAS activates PIK3CA group (PIK3CA, PIK3CB, PIK3CD, PIK3R3, PIK3R2, PIK3R1), BRAF/RAF1/ARAF and RALGDS.
- BRAF/RAF1/ARAF activates MAP2K1 by phosphorylation.
- MAP2K1 activates MAPK1/MAPK3 and MAPK9/MAPK8 by phosphorylation.
- RALGDS activates RALA/RALB.
- RALA/RALB activates RALBP1 and PLD2/PLD1.
- PLD2/PLD1 activates Phosphatidate.
- RALBP1 inhibits RAC1 group (RAC1, CDC42, RAC2, RAC3).
- Phosphatidylinositol-3,4,5-trisphosphate activates PIK3CA group, ARHGEF6 and AKT3/AKT2/AKT1.
- ARHGEF6 activates RAC1/RAC2/RAC3.
- RAC1/RAC2/RAC3 activates NFKB1/RELA.
- AKT3/AKT2/AKT1 activates CHUK/IKBKB/IKBKG by phosphorylation.
- AKT3/AKT2/AKT1 inhibits BAD and CASP9 by phosphorylation.
- BAD inhibits BCL2L1.
- CHUK/IKBKB/IKBKG activates NFKB1/RELA.
- TGFA activates EGFR.
- EGFR binds ERBB2.
- EGF activates EGFR.
- The complex of ERBB2 + EGFR activates JAK1.
- The complex of ERBB2 + EGFR acts indirectly on PIK3CA group.
- PIK3CA group activates Phosphatidylinositol-3,4,5-trisphosphate.
- AKT3/AKT2/AKT1 activates BCL2L1.
- AKT3/AKT2/AKT1 acts indirectly on NFKB1/RELA.
- AKT3/AKT2/AKT1 activates MTOR by phosphorylation.
- MTOR activates RPS6KB1/RPS6KB2.
- NFKB1/RELA induces expression of VEGFA.
- JAK1 activates STAT3 and STAT1 by phosphorylation.
- STAT1 induces expression of VEGFA.
- STAT3 induces expression of VEGFA.
- 132426682 [CDKN2A] dissociates from CDK4/CDK6 (missing interaction).
- CDK4/CDK6 binds CCND1.
- TP53 has lost its interaction with CDKN1A, GADD45B/GADD45G/GADD45A, BAX, BAK1, DDB2 and POLK.
- The complex of CDK4/CDK6 + CCND1 phosphorylates RB1.
- RB1 dissociates from E2F1/E2F2/E2F3.
- TGFB1/TGFB2/TGFB3 activates the complex of TGFBR1 + TGFBR2.
- The complex of TGFBR1 + TGFBR2 activates SMAD2/SMAD3 by phosphorylation.
- SMAD2/SMAD3 binds SMAD4.
- TGFBR1 binds TGFBR2.
- BRCA2 binds RAD51.

[Genes]
- PIK3CA (132424916): (RefSeq) phosphatidylinositol 4,5-bisphosphate 3-kinase catalytic subunit alpha isoform [K00922; EC 2.7.1.153]
- PIK3CB (132425021): (RefSeq) phosphatidylinositol 4,5-bisphosphate 3-kinase catalytic subunit beta isoform [K00922; EC 2.7.1.153]
- PIK3CD (132426919): (RefSeq) phosphatidylinositol 4,5-bisphosphate 3-kinase catalytic subunit delta isoform [K00922; EC 2.7.1.153]
- PLD2 (132414350): (RefSeq) phospholipase D2 [K01115; EC 3.1.4.4]
- PLD1 (132424930): (RefSeq) phospholipase D1 isoform X1 [K01115; EC 3.1.4.4]
- CDK4 (132433825): (RefSeq) cyclin-dependent kinase 4 isoform X1 [K02089; EC 2.7.11.22]
- CDK6 (132431042): (RefSeq) cyclin-dependent kinase 6 [K02091; EC 2.7.11.22]
- BAD (132430030): Bcl-2-antagonist of cell death [K02158]
- BAX (132416829): apoptosis regulator BAX [K02159]
- NFKB1 (132425770): nuclear factor NF-kappa-B p105 subunit [K02580]
- PIK3R3 (132420358): phosphoinositide-3-kinase regulatory subunit alpha/beta/delta [K02649]
- PIK3R2 (132422912): phosphoinositide-3-kinase regulatory subunit alpha/beta/delta [K02649]
- PIK3R1 (132423528): phosphoinositide-3-kinase regulatory subunit alpha/beta/delta [K02649]
- POLK (132423491): (RefSeq) DNA polymerase kappa [K03511; EC 2.7.7.7]
- EGF (132426110): epidermal growth factor [K04357]
- EGFR (132430855): (RefSeq) epidermal growth factor receptor isoform X1 [K04361; EC 2.7.10.1]
- BRAF (132431249): (RefSeq) serine/threonine-protein kinase B-raf isoform X1 [K04365; EC 2.7.11.1]
- RAF1 (132432526): (RefSeq) RAF proto-oncogene serine/threonine-protein kinase [K04366; EC 2.7.11.1]
- MAP2K1 (132420885): (RefSeq) dual specificity mitogen-activated protein kinase kinase 1 [K04368; EC 2.7.12.2]
- MAPK1 (132436061): (RefSeq) mitogen-activated protein kinase 1 isoform X1 [K04371; EC 2.7.11.24]
- MAPK3 (132438124): (RefSeq) mitogen-activated protein kinase 3 [K04371; EC 2.7.11.24]
- TGFBR2 (132432126): TGF-beta receptor type-2 isoform X1 [K04388; EC 2.7.11.30]
- RAC1 (132438343): Ras-related C3 botulinum toxin substrate 1 [K04392]
- CDC42 (132428201): (RefSeq) cell division control protein 42 homolog isoform X1 [K04393]
- CASP9 (132427374): (RefSeq) caspase-9 isoform X1 [K04399; EC 3.4.22.62]
- GADD45B (132422569): (RefSeq) growth arrest and DNA damage-inducible protein GADD45 beta isoform X1 [K04402]
- GADD45G (132426752): (RefSeq) growth arrest and DNA damage-inducible protein GADD45 gamma [K04402]
- GADD45A (132432856): (RefSeq) growth arrest and DNA damage-inducible protein GADD45 alpha [K04402]
- MAPK9 (132423002): (RefSeq) mitogen-activated protein kinase 9 isoform X1 [K04440; EC 2.7.11.24]
- MAPK8 (132439873): (RefSeq) mitogen-activated protein kinase 8 isoform X1 [K04440; EC 2.7.11.24]
- TP53 (132415287): (RefSeq) cellular tumor antigen p53 [K04451]
- AKT3 (132414392): (RefSeq) RAC-gamma serine/threonine-protein kinase isoform X1 [K04456; EC 2.7.11.1]
- AKT2 (132416502): (RefSeq) RAC-beta serine/threonine-protein kinase [K04456; EC 2.7.11.1]
- AKT1 (132419946): (RefSeq) RAC-alpha serine/threonine-protein kinase isoform X1 [K04456; EC 2.7.11.1]
- CHUK (132439705): (RefSeq) inhibitor of nuclear factor kappa-B kinase subunit alpha isoform X1 [K04467; EC 2.7.11.10]
- RAD51 (132420514): DNA repair protein RAD51 [K04482]
- SMAD2 (132436266): mothers against decapentaplegic homolog 2 [K04500]
- SMAD4 (132436288): mothers against decapentaplegic homolog 4 [K04501]
- CCND1 (132430150): G1/S-specific cyclin-D1 [K04503]
- BCL2L1 (132437731): (RefSeq) bcl-2-like protein 1 [K04570]
- TGFBR1 (132427215): TGF-beta receptor type-1 isoform X1 [K04674; EC 2.7.11.30]
- RPS6KB1 (132414081): (RefSeq) ribosomal protein S6 kinase beta-1 isoform X1 [K04688; EC 2.7.11.1]
- RPS6KB2 (132430126): (RefSeq) ribosomal protein S6 kinase beta-2 isoform X1 [K04688; EC 2.7.11.1]
- STAT3 (132414788): signal transducer and activator of transcription 3 [K04692]
- RELA (132430078): transcription factor p65 [K04735]
- ERBB2 (132414458): (RefSeq) receptor tyrosine-protein kinase erbB-2 [K05083; EC 2.7.10.1]
- VEGFA (132431883): vascular endothelial growth factor A [K05448]
- ARHGEF6 (132418470): Rho guanine nucleotide exchange factor 6 [K05729]
- RB1 (132413943): retinoblastoma-associated protein [K06618]
- E2F3 (132431801): transcription factor E2F3 [K06620]
- 132426682: cyclin-dependent kinase inhibitor 2A [K06621]
- CDKN1A (132432044): cyclin-dependent kinase inhibitor 1A [K06625]
- MTOR (132427114): (RefSeq) serine/threonine-protein kinase mTOR [K07203; EC 2.7.11.1]
- IKBKB (132417621): (RefSeq) inhibitor of nuclear factor kappa-B kinase subunit beta isoform X1 [K07209; EC 2.7.11.10]
- IKBKG (132418542): inhibitor of nuclear factor kappa-B kinase subunit gamma [K07210]
- KRAS (132433553): GTPase KRas [K07827]
- RALA (132430902): Ras-related protein Ral-A [K07834]
- RALB (132428734): Ras-related protein Ral-B [K07835]
- RAC2 (132434054): Ras-related C3 botulinum toxin substrate 2 [K07860]
- RAC3 (132414828): Ras-related C3 botulinum toxin substrate 3 [K07861]
- RALGDS (132426967): ral guanine nucleotide dissociation stimulator [K08732]
- RALBP1 (132436139): RalA-binding protein 1 [K08773]
- TGFA (132435396): transforming growth factor, alpha [K08774]
- BRCA2 (132413787): (RefSeq) breast cancer type 2 susceptibility protein [K08775]
- ARAF (132418538): (RefSeq) serine/threonine-protein kinase A-Raf isoform X1 [K08845; EC 2.7.11.1]
- E2F2 (132428293): transcription factor E2F2 [K09389]
- DDB2 (132429917): DNA damage-binding protein 2 [K10140]
- JAK1 (132432582): (RefSeq) tyrosine-protein kinase JAK1 [K11217; EC 2.7.10.2]
- STAT1 (132428481): signal transducer and activator of transcription 1 [K11220]
- TGFB1 (132416473): transforming growth factor beta-1 proprotein isoform X1 [K13375]
- TGFB2 (132415140): transforming growth factor beta-2 proprotein isoform X1 [K13376]
- TGFB3 (132419482): transforming growth factor beta-3 proprotein [K13377]
- BAK1 (132432086): Bcl-2 homologous antagonist/killer [K14021]
- E2F1 (132438531): transcription factor E2F1 [K17454]
- SMAD3 (132420878): mothers against decapentaplegic homolog 3 [K23605]

This pathway is Pancreatic cancer - Delphinus delphis (saddleback dolphin).
KEGG pathway ddp05212
Class: Human Diseases > Cancer: specific types
